# Phytohormone action > ethylene > biosynthesis > 1-aminocyclopropane-1-carboxylate (ACC) synthase

Organism: Asparagus officinalis
Source: MapMan bin assignment (PLAZA 5.0)

Genes assigned to this bin (3):
- evm.TU.AsparagusV1_01.2066.V1.1
- evm.TU.AsparagusV1_03.2449.V1.1
- evm.TU.AsparagusV1_04.2433.V1.1

Identifier: 11.5.1.1
Parent bin: Phytohormone action > ethylene > biosynthesis
